Heparan sulfate biosynthesis in Opisthocomus hoazin

Class: Glycan metabolism. Proteins placed by automatic annotation (unreviewed entries).

Member: [heparan sulfate]-glucosamine N-sulfotransferase (EC 2.8.2.8). Genes: N306_11970 (A0A091VVR7)
  alpha-D-glucosaminyl-[heparan sulfate](n) + 3'-phosphoadenylyl sulfate = N-sulfo-alpha-D-glucosaminyl-[heparan sulfate](n) + adenosine 3',5'-bisphosphate + 2 H(+) [RHEA:21980]
Member: protein xylosyltransferase (EC 2.4.2.26). Genes: N306_07247 (A0A091WHY7), N306_14407 (A0A091WNM0)
  L-seryl-[protein] + UDP-alpha-D-xylose = 3-O-(beta-D-xylosyl)-L-seryl-[protein] + UDP + H(+) [RHEA:50192]
Other members. Genes: N306_04423 (A0A091V930), N306_09921 (A0A091WMV5), N306_10549 (A0A091XTA5)
